L-glutamate biosynthesis V

Organism: Solanum lycopersicum
Source: TomatoCyc table of 20230103 (computationally predicted pathway/genome database)

Identifier: PWY-4341
Pathway class: L-glutamate Biosynthesis
Evidence in the reference record: computational

Summary (from the reference record of this pathway):
Glutamate synthase (glutamine-oxoglutarate aminotransferase, GOGAT) is an important enzyme involved in ammonia (nitrogen) assimilation. Arabidopsis, like many other plants, has both NADH-dependent and Ferredoxin-dependent GOGAT (Fd-GOGAT). The ferredoxin-dependent GOGAT is the predominant form found in Arabidopsis. There are two genes in Arabidopsis encoding Fd-GOGAT. GLU1 is primarily expressed in the leaves and its expression is induced by light and sucrose, whereas GLU2 is preferentially expressed in roots. GLU1 plays a major role in assimilating the large amount of ammonia released from photorespiration and is also involved in primary nitrogen assimilation in leaves. GLU2 may be involved in primary nitrogen assimilation in roots.

Reactions in order:
1. 2 L-glutamate + 2 oxidized ferredoxin [iron-sulfur] cluster <=> 2-oxoglutarate + L-glutamine + 2 reduced ferredoxin [iron-sulfur] cluster + 2 H+ (EC 1.4.7.1; GLUTAMATE-SYNTHASE-FERREDOXIN-RXN)
   enzyme: glutamate synthase (ferredoxin), encoded by Solyc03g063560.3

Genes (1): Solyc03g063560
